A KEGG organism pathway
Organism: Pseudomonas wayambapalatensis (Prokaryotes > Bacteria > other Gammaproteobacteria > Pseudomonas)
Genes are placed on KEGG's reference pathway by orthology. The organism may not use every step.

Reactions:
  Trinitrotoluene => 4-Hydroxylamino-2,6-dinitrotoluene. Trinitrotoluene + 2 NADPH + 2 H+ <=> 4-Hydroxylamino-2,6-dinitrotoluene + 2 NADP+ + H2O (R08014, EC 1.-.-.-). Catalysed by nitroreductase / dihydropteridine reductase: nfsB (HU734_014960); N-ethylmaleimide reductase: HU734_013145.
  Trinitrotoluene => 4-Hydroxylamino-2,6-dinitrotoluene. Trinitrotoluene + 2 NADH + 2 H+ <=> 4-Hydroxylamino-2,6-dinitrotoluene + 2 NAD+ + H2O (R08017, EC 1.-.-.-). Catalysed by nitroreductase / dihydropteridine reductase: nfsB; N-ethylmaleimide reductase: HU734_013145.
  Trinitrotoluene => 2-Hydroxylamino-4,6-dinitrotoluene. Trinitrotoluene + 2 NADH + 2 H+ <=> 2-Hydroxylamino-4,6-dinitrotoluene + 2 NAD+ + H2O (R08042, EC 1.-.-.-). Catalysed by nitroreductase / dihydropteridine reductase: nfsB; N-ethylmaleimide reductase: HU734_013145.

This pathway is Nitrotoluene degradation - Pseudomonas wayambapalatensis.
KEGG pathway pwy00633
Class: Metabolism > Xenobiotics biodegradation and metabolism
